DNA replication in Vairimorpha apis BRL 01

Class: Genetic information processing. Proteins placed by automatic annotation (unreviewed entries).

Member: ribonucleoside-diphosphate reductase (EC 1.17.4.1). Genes: NAPIS_ORF01536 (T0L026), NAPIS_ORF02146 (T0MA67)
  a 2'-deoxyribonucleoside 5'-diphosphate + [thioredoxin]-disulfide + H2O = a ribonucleoside 5'-diphosphate + [thioredoxin]-dithiol [RHEA:23252]
